Protein lipoylation via exogenous pathway in Companilactobacillus zhachilii

Class: Protein modification. Proteins placed by automatic annotation (unreviewed entries).

Sub-pathway: protein N(6)-(lipoyl)lysine from lipoate
Step 1 of 2: lipoate--protein ligase (EC 6.3.1.20). Genes: D1B17_06000 (A0A386PQP0)
  L-lysyl-[lipoyl-carrier protein] + (R)-lipoate + ATP = N(6)-[(R)-lipoyl]-L-lysyl-[lipoyl-carrier protein] + AMP + diphosphate + H(+) [RHEA:49288]
